A KEGG organism pathway
Organism: Vagococcus luciliae (Prokaryotes > Bacteria > Bacilli > Vagococcus)
Derived from the reference map by orthology, which does not show that the pathway is active here.

Interactions and regulation (reference wiring, genes placed by orthology):
- Key: -> activation, -| inhibition, => induced expression, =| repressed expression, --- binding, -+- dissociation, ..> indirect effect, -/- lost interaction, ... state change.
- iscS_1/iscS_2 -> thiI

Genes:
- iscS_1 (G314FT_00080): Cysteine desulfurase IscS [K04487; EC 2.8.1.7]
- iscS_2 (G314FT_13910): Cysteine desulfurase IscS [K04487; EC 2.8.1.7]
- mnmA (G314FT_13930): tRNA-specific 2-thiouridylase MnmA [K00566; EC 2.8.1.13]
- thiI (G314FT_00070): putative tRNA sulfurtransferase [K03151; EC 2.8.1.4]

Name of this pathway: Sulfur relay system - Vagococcus luciliae
KEGG pathway vlc04122
Class: Genetic Information Processing > Folding, sorting and degradation
